Pathway: Methane metabolism - Tardiphaga sp. 709
KEGG pathway tard00680
Organism: Tardiphaga sp. 709 (Prokaryotes > Bacteria > Alphaproteobacteria > Tardiphaga)
Derived from the reference map by orthology, which does not show that the pathway is active here.
Only part of this genome's gene assignments is listed here.
Class: Metabolism > Energy metabolism

## Formaldehyde assimilation, serine pathway (module M00346, partly present)
1) Glycine => L-Serine. 5,10-Methylenetetrahydrofolate + Glycine + H2O <=> Tetrahydrofolate + L-Serine (R00945, EC 2.1.2.1). Catalysed by glycine hydroxymethyltransferase: glyA (RSO67_04760), glyA (RSO67_19030).
2) L-Serine => Hydroxypyruvate. L-Serine + Glyoxylate <=> Hydroxypyruvate + Glycine (R00588, EC 2.6.1.45). Catalysed by alanine-glyoxylate transaminase / serine-glyoxylate transaminase / serine-pyruvate transaminase: RSO67_19530.
3) Hydroxypyruvate => D-Glycerate. Reaction R01388.
4) D-Glycerate => 2-Phospho-D-glycerate. Reaction R08572.
5) 2-Phospho-D-glycerate <=> Phosphoenolpyruvate. 2-Phospho-D-glycerate <=> Phosphoenolpyruvate + H2O (R00658, EC 4.2.1.11). Catalysed by enolase 1/2/3: eno (RSO67_00535).
6) Phosphoenolpyruvate => Oxaloacetate. Orthophosphate + Oxaloacetate <=> H2O + Phosphoenolpyruvate + CO2 (R00345, EC 4.1.1.31). Catalysed by phosphoenolpyruvate carboxylase: ppc (RSO67_07690).
7) Oxaloacetate => (S)-Malate. (S)-Malate + NAD+ <=> Oxaloacetate + NADH + H+ (R00342, EC 1.1.1.37). Catalysed by malate dehydrogenase: mdh (RSO67_17225).
8) (S)-Malate => L-Malyl-CoA. Reaction R01256.
9) L-Malyl-CoA => Glyoxylate. Reaction R00473.
10) Glyoxylate => Glycine. Reaction R00588 (RSO67_19530), as in step 2 of module M00346.

## Serine biosynthesis, glycerate-3P => serine (module M00020, partly present)
1) 3-Phospho-D-glycerate => 3-Phosphonooxypyruvate. 3-Phospho-D-glycerate + NAD+ <=> 3-Phosphonooxypyruvate + NADH + H+ (R01513, EC 1.1.1.95). Catalysed by D-3-phosphoglycerate dehydrogenase / 2-oxoglutarate reductase: RSO67_01290, serA (RSO67_24095).
2) 3-Phosphonooxypyruvate => O-Phospho-L-serine. Reaction R04173.
3) O-Phospho-L-serine => L-Serine. O-Phospho-L-serine + H2O <=> L-Serine + Orthophosphate (R00582, EC 3.1.3.3). Catalysed by phosphoserine phosphatase: serB (RSO67_27135).

## Formaldehyde assimilation, xylulose monophosphate pathway (module M00344, partly present)
1) Formaldehyde => Glycerone. Reaction R01440.
2) Glycerone => Glycerone phosphate. Reaction R01011.
3) Glycerone phosphate <=> D-Fructose 1,6-bisphosphate. D-Fructose 1,6-bisphosphate <=> Glycerone phosphate + D-Glyceraldehyde 3-phosphate (R01068, EC 4.1.2.13). Catalysed by fructose-bisphosphate aldolase, class II: fba (RSO67_09405), fba (RSO67_14225).
4) D-Fructose 1,6-bisphosphate => D-Fructose 6-phosphate. D-Fructose 1,6-bisphosphate + H2O <=> D-Fructose 6-phosphate + Orthophosphate (R00762, EC 3.1.3.11). Catalysed by fructose-1,6-bisphosphatase I: RSO67_12920, RSO67_14240; fructose-1,6-bisphosphatase II / sedoheptulose-1,7-bisphosphatase: glpX (RSO67_02830).

## Further reactions
* Acetate <=> Acetyl phosphate. ATP + Acetate <=> ADP + Acetyl phosphate (R00315, EC 2.7.2.1). Catalysed by acetate kinase: RSO67_12450.
* Acetate <=> Acetyl-CoA. ATP + Acetate + CoA <=> AMP + Diphosphate + Acetyl-CoA (R00235, EC 6.2.1.1). Catalysed by acetyl-CoA synthetase: acs (RSO67_17475).
* (2R)-3-Sulfolactate => 3-Sulfopyruvate. (2R)-3-Sulfolactate + NAD+ <=> 3-Sulfopyruvate + NADH + H+ (R07136, EC 1.1.1.37). Catalysed by malate dehydrogenase: mdh.
* L-Serine => 5,10-Methylenetetrahydromethanopterin. L-Serine + 5,6,7,8-Tetrahydromethanopterin <=> 5,10-Methylenetetrahydromethanopterin + Glycine + H2O (R09099, EC 2.1.2.1). Catalysed by glycine hydroxymethyltransferase: glyA.
* Formate => CO2. Formate + NAD+ <=> H+ + CO2 + NADH (R00519, EC 1.17.1.9). Catalysed by formate dehydrogenase major subunit: fdhF (RSO67_15505); formate dehydrogenase iron-sulfur subunit: RSO67_15510.
* Formaldehyde <=> S-(Hydroxymethyl)glutathione. Glutathione + Formaldehyde <=> S-(Hydroxymethyl)glutathione (R06982, EC 4.4.1.22). Catalysed by S-(hydroxymethyl)glutathione synthase: gfa (RSO67_12550).
* S-(Hydroxymethyl)glutathione => S-Formylglutathione. S-(Hydroxymethyl)glutathione + NAD+ <=> S-Formylglutathione + NADH + H+ (R06983, EC 1.1.1.284). Catalysed by S-(hydroxymethyl)glutathione dehydrogenase / alcohol dehydrogenase: RSO67_29235.
* S-Formylglutathione => Formate. S-Formylglutathione + H2O <=> Formate + Glutathione (R00527, EC 3.1.2.12). Catalysed by S-formylglutathione hydrolase: fghA (RSO67_12660).
